Regulon: Tp57577_TGAC_v2_gene37576 targets
Species: Trifolium pratense
Database: PlantRegMap
Method: promoter scan with the factor's binding motif, no further support

Genes with the motif in their promoter (506):
GTPase OBG, Tp57577_TGAC_v2_gene10097, Tp57577_TGAC_v2_gene10103, Tp57577_TGAC_v2_gene10349, Tp57577_TGAC_v2_gene10639, Tp57577_TGAC_v2_gene10673, Tp57577_TGAC_v2_gene10825, Tp57577_TGAC_v2_gene10944, Tp57577_TGAC_v2_gene10955, Tp57577_TGAC_v2_gene11088, Tp57577_TGAC_v2_gene1117, Tp57577_TGAC_v2_gene11259, Tp57577_TGAC_v2_gene11297, Tp57577_TGAC_v2_gene11322, Tp57577_TGAC_v2_gene11330, Tp57577_TGAC_v2_gene11332, Tp57577_TGAC_v2_gene11373, Tp57577_TGAC_v2_gene11380, Tp57577_TGAC_v2_gene11391, Tp57577_TGAC_v2_gene11629, Tp57577_TGAC_v2_gene1163, Tp57577_TGAC_v2_gene11709, Tp57577_TGAC_v2_gene11779, Tp57577_TGAC_v2_gene1180, Tp57577_TGAC_v2_gene11800,
Tp57577_TGAC_v2_gene11901, Tp57577_TGAC_v2_gene11937, Tp57577_TGAC_v2_gene11972, Tp57577_TGAC_v2_gene11999, Tp57577_TGAC_v2_gene1206, Tp57577_TGAC_v2_gene12081, Tp57577_TGAC_v2_gene12109, Tp57577_TGAC_v2_gene12246, Tp57577_TGAC_v2_gene12265, Tp57577_TGAC_v2_gene1231, Tp57577_TGAC_v2_gene12415, Tp57577_TGAC_v2_gene12423, Tp57577_TGAC_v2_gene12489, Tp57577_TGAC_v2_gene12500, Tp57577_TGAC_v2_gene12630, Tp57577_TGAC_v2_gene12761, Tp57577_TGAC_v2_gene12802, Tp57577_TGAC_v2_gene12905, Tp57577_TGAC_v2_gene12960, Tp57577_TGAC_v2_gene13000, Tp57577_TGAC_v2_gene13025, Tp57577_TGAC_v2_gene13163, Tp57577_TGAC_v2_gene13255, Tp57577_TGAC_v2_gene13362, Tp57577_TGAC_v2_gene13524,
Tp57577_TGAC_v2_gene13630, Tp57577_TGAC_v2_gene13861, Tp57577_TGAC_v2_gene13893, Tp57577_TGAC_v2_gene13926, Tp57577_TGAC_v2_gene13952, Tp57577_TGAC_v2_gene13967, Tp57577_TGAC_v2_gene1400, Tp57577_TGAC_v2_gene14088, Tp57577_TGAC_v2_gene14249, Tp57577_TGAC_v2_gene14300, Tp57577_TGAC_v2_gene14605, Tp57577_TGAC_v2_gene14615, Tp57577_TGAC_v2_gene14618, Tp57577_TGAC_v2_gene14715, Tp57577_TGAC_v2_gene14767, Tp57577_TGAC_v2_gene14786, Tp57577_TGAC_v2_gene14808, Tp57577_TGAC_v2_gene14894, Tp57577_TGAC_v2_gene15057, Tp57577_TGAC_v2_gene15094, Tp57577_TGAC_v2_gene1514, Tp57577_TGAC_v2_gene15173, Tp57577_TGAC_v2_gene15245, Tp57577_TGAC_v2_gene15331, Tp57577_TGAC_v2_gene15344,
Tp57577_TGAC_v2_gene1546, Tp57577_TGAC_v2_gene15566, Tp57577_TGAC_v2_gene16022, Tp57577_TGAC_v2_gene16039, Tp57577_TGAC_v2_gene16167, Tp57577_TGAC_v2_gene16180, Tp57577_TGAC_v2_gene16202, Tp57577_TGAC_v2_gene16463, Tp57577_TGAC_v2_gene16464, Tp57577_TGAC_v2_gene16489, Tp57577_TGAC_v2_gene16500, Tp57577_TGAC_v2_gene16635, Tp57577_TGAC_v2_gene16640, Tp57577_TGAC_v2_gene16916, Tp57577_TGAC_v2_gene16999, Tp57577_TGAC_v2_gene17080, Tp57577_TGAC_v2_gene17343, Tp57577_TGAC_v2_gene1746, Tp57577_TGAC_v2_gene17499, Tp57577_TGAC_v2_gene17511, Tp57577_TGAC_v2_gene17518, Tp57577_TGAC_v2_gene17537, Tp57577_TGAC_v2_gene17672, Tp57577_TGAC_v2_gene17683, Tp57577_TGAC_v2_gene17688,
Tp57577_TGAC_v2_gene17707, Tp57577_TGAC_v2_gene17858, Tp57577_TGAC_v2_gene17871, Tp57577_TGAC_v2_gene1789, Tp57577_TGAC_v2_gene17898, Tp57577_TGAC_v2_gene18035, Tp57577_TGAC_v2_gene18063, Tp57577_TGAC_v2_gene18129, Tp57577_TGAC_v2_gene18258, Tp57577_TGAC_v2_gene18360, Tp57577_TGAC_v2_gene18373, Tp57577_TGAC_v2_gene18420, Tp57577_TGAC_v2_gene18531, Tp57577_TGAC_v2_gene1858, Tp57577_TGAC_v2_gene18630, Tp57577_TGAC_v2_gene18713, Tp57577_TGAC_v2_gene18782, Tp57577_TGAC_v2_gene18795, Tp57577_TGAC_v2_gene19003, Tp57577_TGAC_v2_gene19007, Tp57577_TGAC_v2_gene19137, Tp57577_TGAC_v2_gene19241, Tp57577_TGAC_v2_gene19262, Tp57577_TGAC_v2_gene19329, Tp57577_TGAC_v2_gene19376,
Tp57577_TGAC_v2_gene19387, Tp57577_TGAC_v2_gene19479, Tp57577_TGAC_v2_gene19482, Tp57577_TGAC_v2_gene19508, Tp57577_TGAC_v2_gene19565, Tp57577_TGAC_v2_gene19605, Tp57577_TGAC_v2_gene19678, Tp57577_TGAC_v2_gene20003, Tp57577_TGAC_v2_gene20056, Tp57577_TGAC_v2_gene20093, Tp57577_TGAC_v2_gene20174, Tp57577_TGAC_v2_gene20229, Tp57577_TGAC_v2_gene20247, Tp57577_TGAC_v2_gene20249, Tp57577_TGAC_v2_gene20323, Tp57577_TGAC_v2_gene20739, Tp57577_TGAC_v2_gene20749, Tp57577_TGAC_v2_gene2085, Tp57577_TGAC_v2_gene20853, Tp57577_TGAC_v2_gene21004, Tp57577_TGAC_v2_gene21045, Tp57577_TGAC_v2_gene21071, Tp57577_TGAC_v2_gene21138, Tp57577_TGAC_v2_gene21139, Tp57577_TGAC_v2_gene2115,
Tp57577_TGAC_v2_gene21150, Tp57577_TGAC_v2_gene2116, Tp57577_TGAC_v2_gene21188, Tp57577_TGAC_v2_gene21312, Tp57577_TGAC_v2_gene21390, Tp57577_TGAC_v2_gene21399, Tp57577_TGAC_v2_gene21420, Tp57577_TGAC_v2_gene21442, Tp57577_TGAC_v2_gene21457, Tp57577_TGAC_v2_gene21471, Tp57577_TGAC_v2_gene21492, Tp57577_TGAC_v2_gene21574, Tp57577_TGAC_v2_gene21604, Tp57577_TGAC_v2_gene2161, Tp57577_TGAC_v2_gene21631, Tp57577_TGAC_v2_gene21674, Tp57577_TGAC_v2_gene2172, Tp57577_TGAC_v2_gene21745, Tp57577_TGAC_v2_gene220, Tp57577_TGAC_v2_gene22056, Tp57577_TGAC_v2_gene22107, Tp57577_TGAC_v2_gene22158, Tp57577_TGAC_v2_gene2221, Tp57577_TGAC_v2_gene22251, Tp57577_TGAC_v2_gene22303,
Tp57577_TGAC_v2_gene22405, Tp57577_TGAC_v2_gene22445, Tp57577_TGAC_v2_gene22550, Tp57577_TGAC_v2_gene22597, Tp57577_TGAC_v2_gene22719, Tp57577_TGAC_v2_gene22735, Tp57577_TGAC_v2_gene22770, Tp57577_TGAC_v2_gene22798, Tp57577_TGAC_v2_gene22803, Tp57577_TGAC_v2_gene2285, Tp57577_TGAC_v2_gene2286, Tp57577_TGAC_v2_gene22912, Tp57577_TGAC_v2_gene22955, Tp57577_TGAC_v2_gene2312, Tp57577_TGAC_v2_gene23288, Tp57577_TGAC_v2_gene23365, Tp57577_TGAC_v2_gene23667, Tp57577_TGAC_v2_gene23817, Tp57577_TGAC_v2_gene24058, Tp57577_TGAC_v2_gene24271, Tp57577_TGAC_v2_gene24295, Tp57577_TGAC_v2_gene24389, Tp57577_TGAC_v2_gene2443, Tp57577_TGAC_v2_gene24450, Tp57577_TGAC_v2_gene24489,
Tp57577_TGAC_v2_gene24495, Tp57577_TGAC_v2_gene24498, Tp57577_TGAC_v2_gene24689, Tp57577_TGAC_v2_gene2473, Tp57577_TGAC_v2_gene2481, Tp57577_TGAC_v2_gene24847, Tp57577_TGAC_v2_gene2500, Tp57577_TGAC_v2_gene25043, Tp57577_TGAC_v2_gene25211, Tp57577_TGAC_v2_gene25241, Tp57577_TGAC_v2_gene25245, Tp57577_TGAC_v2_gene25387, Tp57577_TGAC_v2_gene25459, Tp57577_TGAC_v2_gene25676, Tp57577_TGAC_v2_gene25869, Tp57577_TGAC_v2_gene25923, Tp57577_TGAC_v2_gene26074, Tp57577_TGAC_v2_gene26107, Tp57577_TGAC_v2_gene26118, Tp57577_TGAC_v2_gene26240, Tp57577_TGAC_v2_gene26255, Tp57577_TGAC_v2_gene26325, Tp57577_TGAC_v2_gene26333, Tp57577_TGAC_v2_gene26494, Tp57577_TGAC_v2_gene26499,
Tp57577_TGAC_v2_gene26533, Tp57577_TGAC_v2_gene26571, Tp57577_TGAC_v2_gene26832, Tp57577_TGAC_v2_gene26936, Tp57577_TGAC_v2_gene26972, Tp57577_TGAC_v2_gene26992, Tp57577_TGAC_v2_gene27007, Tp57577_TGAC_v2_gene27174, Tp57577_TGAC_v2_gene27258, Tp57577_TGAC_v2_gene27400, Tp57577_TGAC_v2_gene27424, Tp57577_TGAC_v2_gene27497, Tp57577_TGAC_v2_gene2750, Tp57577_TGAC_v2_gene27508, Tp57577_TGAC_v2_gene27569, Tp57577_TGAC_v2_gene27711, Tp57577_TGAC_v2_gene27860, Tp57577_TGAC_v2_gene27912, Tp57577_TGAC_v2_gene28178, Tp57577_TGAC_v2_gene28248, Tp57577_TGAC_v2_gene28304, Tp57577_TGAC_v2_gene2834, Tp57577_TGAC_v2_gene28372, Tp57577_TGAC_v2_gene28502, Tp57577_TGAC_v2_gene28595,
Tp57577_TGAC_v2_gene28619, Tp57577_TGAC_v2_gene28672, Tp57577_TGAC_v2_gene28699, Tp57577_TGAC_v2_gene28817, Tp57577_TGAC_v2_gene28955, Tp57577_TGAC_v2_gene29122, Tp57577_TGAC_v2_gene2917, Tp57577_TGAC_v2_gene29204, Tp57577_TGAC_v2_gene29228, Tp57577_TGAC_v2_gene29273, Tp57577_TGAC_v2_gene29292, Tp57577_TGAC_v2_gene29298, Tp57577_TGAC_v2_gene29392, Tp57577_TGAC_v2_gene29400, Tp57577_TGAC_v2_gene29586, Tp57577_TGAC_v2_gene29808, Tp57577_TGAC_v2_gene29893, Tp57577_TGAC_v2_gene30034, Tp57577_TGAC_v2_gene30160, Tp57577_TGAC_v2_gene3017, Tp57577_TGAC_v2_gene30172, Tp57577_TGAC_v2_gene30264, Tp57577_TGAC_v2_gene30372, Tp57577_TGAC_v2_gene30428, Tp57577_TGAC_v2_gene30454,
Tp57577_TGAC_v2_gene30455, Tp57577_TGAC_v2_gene30544, Tp57577_TGAC_v2_gene30636, Tp57577_TGAC_v2_gene30637, Tp57577_TGAC_v2_gene30643, Tp57577_TGAC_v2_gene30664, Tp57577_TGAC_v2_gene30689, Tp57577_TGAC_v2_gene30711, Tp57577_TGAC_v2_gene30926, Tp57577_TGAC_v2_gene30956, Tp57577_TGAC_v2_gene31069, Tp57577_TGAC_v2_gene31117, Tp57577_TGAC_v2_gene31127, Tp57577_TGAC_v2_gene31166, Tp57577_TGAC_v2_gene3125, Tp57577_TGAC_v2_gene3141, Tp57577_TGAC_v2_gene31410, Tp57577_TGAC_v2_gene31486, Tp57577_TGAC_v2_gene31498, Tp57577_TGAC_v2_gene31558, Tp57577_TGAC_v2_gene31567, Tp57577_TGAC_v2_gene31678, Tp57577_TGAC_v2_gene31750, Tp57577_TGAC_v2_gene31896, Tp57577_TGAC_v2_gene31978,
Tp57577_TGAC_v2_gene32108, Tp57577_TGAC_v2_gene32375, Tp57577_TGAC_v2_gene32422, Tp57577_TGAC_v2_gene32541, Tp57577_TGAC_v2_gene32563, Tp57577_TGAC_v2_gene32630, Tp57577_TGAC_v2_gene32649, Tp57577_TGAC_v2_gene32699, Tp57577_TGAC_v2_gene32716, Tp57577_TGAC_v2_gene32738, Tp57577_TGAC_v2_gene32795, Tp57577_TGAC_v2_gene32797, Tp57577_TGAC_v2_gene32886, Tp57577_TGAC_v2_gene32963, Tp57577_TGAC_v2_gene3301, Tp57577_TGAC_v2_gene33035, Tp57577_TGAC_v2_gene33148, Tp57577_TGAC_v2_gene33209, Tp57577_TGAC_v2_gene33246, Tp57577_TGAC_v2_gene3327, Tp57577_TGAC_v2_gene33279, Tp57577_TGAC_v2_gene3351, Tp57577_TGAC_v2_gene33559, Tp57577_TGAC_v2_gene33603, Tp57577_TGAC_v2_gene3370,
Tp57577_TGAC_v2_gene33710, Tp57577_TGAC_v2_gene33728, Tp57577_TGAC_v2_gene33759, Tp57577_TGAC_v2_gene33766, Tp57577_TGAC_v2_gene33817, Tp57577_TGAC_v2_gene33833, Tp57577_TGAC_v2_gene33939, Tp57577_TGAC_v2_gene34053, Tp57577_TGAC_v2_gene34136, Tp57577_TGAC_v2_gene34175, Tp57577_TGAC_v2_gene34197, Tp57577_TGAC_v2_gene34286, Tp57577_TGAC_v2_gene34296, Tp57577_TGAC_v2_gene34342, Tp57577_TGAC_v2_gene34353, Tp57577_TGAC_v2_gene34376, Tp57577_TGAC_v2_gene3450, Tp57577_TGAC_v2_gene34524, Tp57577_TGAC_v2_gene3455, Tp57577_TGAC_v2_gene34650, Tp57577_TGAC_v2_gene34678, Tp57577_TGAC_v2_gene3469, Tp57577_TGAC_v2_gene34725, Tp57577_TGAC_v2_gene34783, Tp57577_TGAC_v2_gene34864,
Tp57577_TGAC_v2_gene34915, Tp57577_TGAC_v2_gene34998, Tp57577_TGAC_v2_gene35058, Tp57577_TGAC_v2_gene3513, Tp57577_TGAC_v2_gene3514, Tp57577_TGAC_v2_gene35164, Tp57577_TGAC_v2_gene35287, Tp57577_TGAC_v2_gene35300, Tp57577_TGAC_v2_gene3546, Tp57577_TGAC_v2_gene35633, Tp57577_TGAC_v2_gene35644, Tp57577_TGAC_v2_gene35675, Tp57577_TGAC_v2_gene35695, Tp57577_TGAC_v2_gene36194, Tp57577_TGAC_v2_gene36327, Tp57577_TGAC_v2_gene36817, Tp57577_TGAC_v2_gene36837, Tp57577_TGAC_v2_gene36871, Tp57577_TGAC_v2_gene36882, Tp57577_TGAC_v2_gene36916, Tp57577_TGAC_v2_gene36927, Tp57577_TGAC_v2_gene36961, Tp57577_TGAC_v2_gene37059, Tp57577_TGAC_v2_gene37223, Tp57577_TGAC_v2_gene37322,
Tp57577_TGAC_v2_gene37340, Tp57577_TGAC_v2_gene37351, Tp57577_TGAC_v2_gene37387, Tp57577_TGAC_v2_gene37426, Tp57577_TGAC_v2_gene3760, Tp57577_TGAC_v2_gene37634, Tp57577_TGAC_v2_gene3768, Tp57577_TGAC_v2_gene37691, Tp57577_TGAC_v2_gene37708, Tp57577_TGAC_v2_gene37738, Tp57577_TGAC_v2_gene37770, Tp57577_TGAC_v2_gene37798, Tp57577_TGAC_v2_gene37850, Tp57577_TGAC_v2_gene37859, Tp57577_TGAC_v2_gene37871, Tp57577_TGAC_v2_gene37939, Tp57577_TGAC_v2_gene37949, Tp57577_TGAC_v2_gene38034, Tp57577_TGAC_v2_gene38038, Tp57577_TGAC_v2_gene38128, Tp57577_TGAC_v2_gene38175, Tp57577_TGAC_v2_gene38190, Tp57577_TGAC_v2_gene38304, Tp57577_TGAC_v2_gene38306, Tp57577_TGAC_v2_gene38310,
Tp57577_TGAC_v2_gene38313, Tp57577_TGAC_v2_gene38351, Tp57577_TGAC_v2_gene38352, Tp57577_TGAC_v2_gene38454, Tp57577_TGAC_v2_gene38490, Tp57577_TGAC_v2_gene38550, Tp57577_TGAC_v2_gene38700, Tp57577_TGAC_v2_gene38722, Tp57577_TGAC_v2_gene38819, Tp57577_TGAC_v2_gene38968, Tp57577_TGAC_v2_gene39151, Tp57577_TGAC_v2_gene39206, Tp57577_TGAC_v2_gene39227, Tp57577_TGAC_v2_gene39486, Tp57577_TGAC_v2_gene39628, Tp57577_TGAC_v2_gene39859, Tp57577_TGAC_v2_gene39901, Tp57577_TGAC_v2_gene39940, Tp57577_TGAC_v2_gene40044, Tp57577_TGAC_v2_gene4017, Tp57577_TGAC_v2_gene4019, Tp57577_TGAC_v2_gene40330, Tp57577_TGAC_v2_gene40389, Tp57577_TGAC_v2_gene40595, Tp57577_TGAC_v2_gene425,
Tp57577_TGAC_v2_gene4313, Tp57577_TGAC_v2_gene4343, Tp57577_TGAC_v2_gene4374, Tp57577_TGAC_v2_gene4455, Tp57577_TGAC_v2_gene4476, Tp57577_TGAC_v2_gene4488, Tp57577_TGAC_v2_gene4518, Tp57577_TGAC_v2_gene4551, Tp57577_TGAC_v2_gene4565, Tp57577_TGAC_v2_gene4595, Tp57577_TGAC_v2_gene4601, Tp57577_TGAC_v2_gene4643, Tp57577_TGAC_v2_gene4673, Tp57577_TGAC_v2_gene4807, Tp57577_TGAC_v2_gene4840, Tp57577_TGAC_v2_gene4974, Tp57577_TGAC_v2_gene4988, Tp57577_TGAC_v2_gene5030, Tp57577_TGAC_v2_gene5031, Tp57577_TGAC_v2_gene5151, Tp57577_TGAC_v2_gene5187, Tp57577_TGAC_v2_gene522, Tp57577_TGAC_v2_gene5244, Tp57577_TGAC_v2_gene5422, Tp57577_TGAC_v2_gene5425,
Tp57577_TGAC_v2_gene5521, Tp57577_TGAC_v2_gene5609, Tp57577_TGAC_v2_gene5673, Tp57577_TGAC_v2_gene5699, Tp57577_TGAC_v2_gene5765, Tp57577_TGAC_v2_gene604, Tp57577_TGAC_v2_gene6069, Tp57577_TGAC_v2_gene6236, Tp57577_TGAC_v2_gene6290, Tp57577_TGAC_v2_gene6366, Tp57577_TGAC_v2_gene6372, Tp57577_TGAC_v2_gene6464, Tp57577_TGAC_v2_gene6510, Tp57577_TGAC_v2_gene6529, Tp57577_TGAC_v2_gene6643, Tp57577_TGAC_v2_gene6689, Tp57577_TGAC_v2_gene6909, Tp57577_TGAC_v2_gene6964, Tp57577_TGAC_v2_gene7502, Tp57577_TGAC_v2_gene7619, Tp57577_TGAC_v2_gene7666, Tp57577_TGAC_v2_gene7728, Tp57577_TGAC_v2_gene7788, Tp57577_TGAC_v2_gene789, Tp57577_TGAC_v2_gene7915,
Tp57577_TGAC_v2_gene7958, Tp57577_TGAC_v2_gene7972, Tp57577_TGAC_v2_gene7983, Tp57577_TGAC_v2_gene8009, Tp57577_TGAC_v2_gene8212, Tp57577_TGAC_v2_gene8242, Tp57577_TGAC_v2_gene8252, Tp57577_TGAC_v2_gene8263, Tp57577_TGAC_v2_gene8306, Tp57577_TGAC_v2_gene8318, Tp57577_TGAC_v2_gene8399, Tp57577_TGAC_v2_gene8468, Tp57577_TGAC_v2_gene8680, Tp57577_TGAC_v2_gene8728, Tp57577_TGAC_v2_gene8770, Tp57577_TGAC_v2_gene8943, Tp57577_TGAC_v2_gene8960, Tp57577_TGAC_v2_gene9003, Tp57577_TGAC_v2_gene9015, Tp57577_TGAC_v2_gene9034, Tp57577_TGAC_v2_gene9070, Tp57577_TGAC_v2_gene9105, Tp57577_TGAC_v2_gene9216, Tp57577_TGAC_v2_gene924, Tp57577_TGAC_v2_gene9418,
Tp57577_TGAC_v2_gene9524, Tp57577_TGAC_v2_gene9583, Tp57577_TGAC_v2_gene9787, Tp57577_TGAC_v2_gene9841, Tp57577_TGAC_v2_gene9857, Tp57577_TGAC_v2_gene994
